Pathway: Glyoxylate and dicarboxylate metabolism - Pigmentibacter ruber GTC16762
KEGG pathway prur00630
Organism: Pigmentibacter ruber GTC16762
Genes are placed on KEGG's reference pathway by orthology. The organism may not use every step.
Only part of this genome's gene assignments is listed here.
Class: Metabolism > Carbohydrate metabolism

Reactions:
* Glycine => Ammonia. Glycine + Tetrahydrofolate + NAD+ <=> 5,10-Methylenetetrahydrofolate + Ammonia + CO2 + NADH + H+ (R01221, EC 1.4.1.27). Catalysed by dihydrolipoyl dehydrogenase: lpdA (GTC16762_20930); glycine cleavage system T protein (aminomethyltransferase): gcvT (GTC16762_03470).
* Acetate => Acetyl-CoA. ATP + Acetate + CoA <=> AMP + Diphosphate + Acetyl-CoA (R00235, EC 6.2.1.1). Catalysed by acetyl-CoA synthetase: acs (GTC16762_28590).
